GDP-alpha-D-mannose biosynthesis in Leucobacter komagatae

Class: Nucleotide-sugar biosynthesis. Proteins placed by automatic annotation (unreviewed entries).

Other members. Genes: SD72_07020 (A0A0D0INR1), FB468_2699 (A0A542Y9B0)
